Selenocysteinyl-tRNA(Sec) biosynthesis in Actibacterium mucosum KCTC 23349

Class: Aminoacyl-tRNA biosynthesis. Proteins placed by automatic annotation (unreviewed entries).

Sub-pathway: L-seryl-tRNA(Sec) from L-serine and tRNA(Sec)
Step 1 of 1: serine--tRNA ligase (EC 6.1.1.11). Genes: serS (ACMU_17820, A0A037ZIB9)
  tRNA(Ser) + L-serine + ATP = L-seryl-tRNA(Ser) + AMP + diphosphate + H(+) [RHEA:12292]
  tRNA(Sec) + L-serine + ATP = L-seryl-tRNA(Sec) + AMP + diphosphate + H(+) [RHEA:42580]
